NAD(+) biosynthesis in Candidatus Providencia siddallii

Class: Cofactor biosynthesis. Proteins placed by automatic annotation (unreviewed entries).

Sub-pathway: deamido-NAD(+) from nicotinate D-ribonucleotide
Step 1 of 1: nicotinate-nucleotide adenylyltransferase (EC 2.7.7.18). Genes: nadD (SOFFGTOCOR_0582, A0A0M6WAP5)
  nicotinate beta-D-ribonucleotide + ATP + H(+) = deamido-NAD(+) + diphosphate [RHEA:22860]

Sub-pathway: NAD(+) from deamido-NAD(+) (L-Gln route)
Step 1 of 1: NAD(+) synthase (glutamine-hydrolyzing) (EC 6.3.5.1). Genes: nadE (SOFFGTOCOR_0627, A0A0M6WAN5)
  deamido-NAD(+) + L-glutamine + ATP + H2O = L-glutamate + AMP + diphosphate + NAD(+) + H(+) [RHEA:24384]

Sub-pathway: iminoaspartate from L-aspartate (oxidase route)
Step 1 of 1: L-aspartate oxidase (EC 1.4.3.16). Genes: nadB (SOFFGTOCOR_0296, A0A0M6W7A7)
  L-aspartate + O2 = iminosuccinate + H2O2 [RHEA:25876]

Sub-pathway: quinolinate from iminoaspartate
Step 1 of 1: quinolinate synthase (EC 2.5.1.72). Genes: nadA (SOFFGTOCOR_0558, A0A0M6WAM6)
  iminosuccinate + dihydroxyacetone phosphate = quinolinate + phosphate + 2 H2O + H(+) [RHEA:25888]

Not placed at a step:
Other members. Genes: nadC (SOFFGTOCOR_0004, A0A0M6W6S6)
